AGORA2 Citrobacter freundii FDAARGOS 61: Butanoate metabolism
Organism: Citrobacter freundii FDAARGOS 61
9 reactions and 9 genes.

reaction | equation | compartment | EC | gene rule | PMID
ACACCTr: Acetyl-CoA:acetoacetyl-CoA transferase, reversible | Acetoacetyl-CoA + Acetate ⇌ Acetoacetate + Acetyl-CoA | cytosol | 2.8.3.8 | Citrobacter_freundii_FDAARGOS_61__.RAST.CDS.3801 and Citrobacter_freundii_FDAARGOS_61__.RAST.CDS.3801 | -
BDH: (R)-3-Hydroxybutanoate:NAD+ oxidoreductase | (R)-3-hydroxybutyrate + NAD+ ⇌ Acetoacetate + H+ + NADH | cytosol | 1.1.1.30 | Citrobacter_freundii_FDAARGOS_61__.RAST.CDS.3540 | -
BUTCTr: Acetyl-CoA:butyrate-CoA transferase, reversible | Acetate + Butanoyl-CoA ⇌ Acetyl-CoA + Butyrate | cytosol | 2.8.3.8 | Citrobacter_freundii_FDAARGOS_61__.RAST.CDS.3801 and Citrobacter_freundii_FDAARGOS_61__.RAST.CDS.3801 | -
ACOAD1: acyl-CoA dehydrogenase (butanoyl-CoA) | crotonoyl-CoA(4-) + H+ + NADH ⇌ Butanoyl-CoA + NAD+ | cytosol | 1.3.8.1 | Citrobacter_freundii_FDAARGOS_61__.RAST.CDS.35 | -
MALDDH: malate decarboxylating oxidoreductase (decarboxylating) | D-Malate + NAD+ → CO2 + NADH + Pyruvate | cytosol | 1.1.1.83 | Citrobacter_freundii_FDAARGOS_61__.RAST.CDS.3179 and Citrobacter_freundii_FDAARGOS_61__.RAST.CDS.3179 | -
PHPB2i: acetoacetyl-CoA reductase reversible | Acetoacetyl-CoA + H+ + NADPH → (S)-3-hydroxybutanoyl-CoA(4-) + NADP+ | cytosol | - | Citrobacter_freundii_FDAARGOS_61__.RAST.CDS.3542 | -
3HBCOAE: (S)-3-Hydroxybutanoyl-coa[c] 3-epimerase | (S)-3-hydroxybutanoyl-CoA(4-) ⇌ (R)-3-hydroxybutanoyl-CoA(4-) | cytosol | 5.1.2.3 | Citrobacter_freundii_FDAARGOS_61__.RAST.CDS.946 or Citrobacter_freundii_FDAARGOS_61__.RAST.CDS.2586 | -
SSALxr: succinate-semialdehyde dehydrogenase (NAD), reversible | H2O + NAD+ + Succinic semialdehyde ⇌ 2 H+ + NADH + Succinate | cytosol | 1.2.1.16, 1.2.1.24 | Citrobacter_freundii_FDAARGOS_61__.RAST.CDS.3583 | -
SSALyr: succinate-semialdehyde dehydrogenase (NADP), reversible | H2O + NADP+ + Succinic semialdehyde ⇌ 2 H+ + NADPH + Succinate | cytosol | 1.2.1.16 | Citrobacter_freundii_FDAARGOS_61__.RAST.CDS.2273 | -